Aromatic amino acid biosynthesis in Neorhizobium galegae bv. orientalis HAMBI 540

Genome GCF_000731315.1 (Alphaproteobacteria); 18 of 23 orthologous groups present.

- AroG1, 3-deoxy-D-arabino-heptulosonate 7-phosphate (DAHP) synthase (COG0722; EC 2.5.1.54): RG540_RS02080 (WP_038584097.1, 358 aa)
- AroG2, 3-deoxy-D-arabino-heptulosonate 7-phosphate (DAHP) synthase (COG3200; EC 2.5.1.54): RG540_RS08365 (WP_038586605.1, 457 aa)
- AroB, 3-dehydroquinate synthetase (COG0337; EC 4.2.3.4): RG540_RS17905 (WP_046600841.1, 386 aa)
- AroQ, 3-dehydroquinate dehydratase (COG0757; EC 4.2.1.10): RG540_RS06270 (WP_038585793.1, 145 aa), RG540_RS28570 (WP_041365546.1, 147 aa)
- AroE, Shikimate 5-dehydrogenase (COG0169; EC 1.1.1.25): RG540_RS20020 (WP_038591590.1, 286 aa), RG540_RS28550 (WP_041365538.1, 275 aa)
- AroK, Shikimate kinase (COG0703; EC 2.7.1.71): RG540_RS17910 (WP_038590696.1, 202 aa)
- AroA, 5-enolpyruvylshikimate-3-phosphate synthase (COG0128; EC 2.5.1.19): RG540_RS02365 (WP_157884641.1, 424 aa)
- AroC, Chorismate synthase (COG0082; EC 4.2.3.5): RG540_RS02710 (WP_038584254.1, 365 aa)
- PheA, Chorismate mutase (COG1605; EC 5.4.99.5): RG540_RS18525 (WP_038590935.1, 104 aa)
- PheA2, Prephenate dehydratase (COG0077; EC 4.2.1.51): RG540_RS21215 (WP_038592119.1, 287 aa)
- TyrA, Prephenate dehydrogenase (COG0287; EC 1.3.1.12): RG540_RS17820 (WP_038590664.1, 309 aa)
- TrpE, Anthranilate/para-aminobenzoate synthases component I (COG0147): RG540_RS12705 (WP_038588418.1, 729 aa), RG540_RS15125 (WP_038589450.1, 391 aa)
- PabA, Anthranilate/para-aminobenzoate synthase component II (glutamine amidotransferase) (COG0512): RG540_RS12705 (WP_038588418.1, 729 aa)
- TrpD, Anthranilate phosphoribosyltransferase glycosyltransferase domain (COG0547; EC 2.4.2.18): RG540_RS09090 (WP_038586918.1, 338 aa)
- TrpF, Phosphoribosylanthranilate isomerase (COG0135; EC 5.3.1.24): RG540_RS20095 (WP_038591625.1, 218 aa)
- TrpC, Indole-3-glycerol phosphate synthase (COG0134; EC 4.1.1.48): RG540_RS09095 (WP_038586922.1, 271 aa)
- TrpA, Tryptophan synthase alpha chain (COG0159; EC 4.2.1.20): RG540_RS20105 (WP_038591629.1, 279 aa)
- TrpB, Tryptophan synthase beta chain (COG0133; EC 4.2.1.20): RG540_RS20100 (WP_038591627.1, 406 aa)
Not found in this genome: AroGA (COG2876), AroD (COG0710), AroK2 (COG1685), AroH (COG4401), TrpB2 (COG1350)
